XMP biosynthesis via de novo pathway in Pseudorhodoferax soli

Class: Purine metabolism. Proteins placed by automatic annotation (unreviewed entries).

Sub-pathway: XMP from IMP
Step 1 of 1: IMP dehydrogenase (EC 1.1.1.205). Genes: guaB (DES41_103249, A0A368XXE2)
  IMP + NAD(+) + H2O = XMP + NADH + H(+) [RHEA:11708]
